Alpha-ribazole biosynthesis in Christensenella hongkongensis

Class: Nucleoside biosynthesis. Proteins placed by automatic annotation (unreviewed entries).

Sub-pathway: alpha-ribazole from 5,6-dimethylbenzimidazole
Step 1 of 2: nicotinate-nucleotide--dimethylbenzimidazole phosphoribosyltransferase (EC 2.4.2.21). Genes: cobT (CHK_0854, A0A0M2NMP7), CHK_0116 (A0A0M2NMW8)
  5,6-dimethylbenzimidazole + nicotinate beta-D-ribonucleotide = alpha-ribazole 5'-phosphate + nicotinate + H(+) [RHEA:11196]
